Lipoprotein biosynthesis (diacylglyceryl transfer) in Chryseobacterium glaciei

Class: Protein modification. Proteins placed by automatic annotation (unreviewed entries).

Member: phosphatidylglycerol--prolipoprotein diacylglyceryl transferase (EC 2.5.1.145). Genes: lgt (A0O34_01485, A0A172Y187)
  L-cysteinyl-[prolipoprotein] + a 1,2-diacyl-sn-glycero-3-phospho-(1'-sn-glycerol) = an S-1,2-diacyl-sn-glyceryl-L-cysteinyl-[prolipoprotein] + sn-glycerol 1-phosphate + H(+) [RHEA:56712]
